CDP-diacylglycerol biosynthesis in Novosphingobium malaysiense

Class: Phospholipid metabolism. Proteins placed by automatic annotation (unreviewed entries).

Sub-pathway: CDP-diacylglycerol from sn-glycerol 3-phosphate
Step 3 of 3: phosphatidate cytidylyltransferase (EC 2.7.7.41). Genes: LK12_09080 (A0A0B1ZPG3)
  a 1,2-diacyl-sn-glycero-3-phosphate + CTP + H(+) = a CDP-1,2-diacyl-sn-glycerol + diphosphate [RHEA:16229]
